DNA damage response > DNA repair mechanisms > photoreactivation > class II photolyase (PHR1)
Ostreococcus lucimarinus, MapMan bin assignment (Mercator4 X4, Ensembl Plants 39)

Identifier: 14.5.1.2
Parent bin: DNA damage response > DNA repair mechanisms > photoreactivation

Genes assigned to this bin (4):
OSTLU_30886, OSTLU_41733, OSTLU_36787, OSTLU_45715
